Organism: Helianthus annuus
Source: MapMan bin assignment (PLAZA 5.0)

Genes assigned to this bin (1):
- HanXRQChr01g0022161

MapMan bin: DNA damage response > nonhomologous end-joining (NHEJ) repair > KU-helicase-associated DNA exonuclease (WEX)
Identifier: 14.4.2
Parent bin: DNA damage response > nonhomologous end-joining (NHEJ) repair
